RNA processing > messenger ribonucleoprotein particle (mRNP) > mRNP export > TREX-2 mRNP trafficking complex > PCID2/Thp1 component
Chondrus crispus, MapMan bin assignment (Mercator4 X4, Ensembl Plants 39)

Identifier: 16.9.1.2.2
Parent bin: RNA processing > messenger ribonucleoprotein particle (mRNP) > mRNP export > TREX-2 mRNP trafficking complex

Genes assigned to this bin (1):
- CHC_T00005533001 (hypothetical protein)
